Organism: Gallus gallus. Proteins placed by automatic annotation (unreviewed entries).

Member: 3-hydroxyisobutyrate dehydrogenase (EC 1.1.1.31). Genes: RCJMB04_5p10 (Q5ZLI9)
  3-hydroxy-2-methylpropanoate + NAD(+) = 2-methyl-3-oxopropanoate + NADH + H(+) [RHEA:17681]

Pathway: L-valine degradation (amino-acid degradation) in Gallus gallus.
